IMP biosynthesis via de novo pathway in Panthera leo

Class: Purine metabolism. Proteins placed by automatic annotation (unreviewed entries).

Sub-pathway: 5-amino-1-(5-phospho-D-ribosyl)imidazole from N(2)-formyl-N(1)-(5-phospho-D-ribosyl)glycinamide
Step 2 of 2: phosphoribosylformylglycinamidine cyclo-ligase (EC 6.3.3.1); phosphoribosylamine--glycine ligase (EC 6.3.4.13); phosphoribosylglycinamide formyltransferase 1 (EC 2.1.2.2). Genes: GART (A0A8C9D2Z0)
  2-formamido-N(1)-(5-O-phospho-beta-D-ribosyl)acetamidine + ATP = 5-amino-1-(5-phospho-beta-D-ribosyl)imidazole + ADP + phosphate + H(+) [RHEA:23032]
  5-phospho-beta-D-ribosylamine + glycine + ATP = N(1)-(5-phospho-beta-D-ribosyl)glycinamide + ADP + phosphate + H(+) [RHEA:17453]
  N(1)-(5-phospho-beta-D-ribosyl)glycinamide + (6R)-10-formyltetrahydrofolate = N(2)-formyl-N(1)-(5-phospho-beta-D-ribosyl)glycinamide + (6S)-5,6,7,8-tetrahydrofolate + H(+) [RHEA:15053]

Sub-pathway: 5-amino-1-(5-phospho-D-ribosyl)imidazole-4-carboxamide from 5-amino-1-(5-phospho-D-ribosyl)imidazole-4-carboxylate
Step 1 of 2: phosphoribosylaminoimidazolesuccinocarboxamide synthase (EC 6.3.2.6); phosphoribosylaminoimidazole carboxylase (EC 4.1.1.21). Genes: PAICS (A0A8C8WNG4)
  5-amino-1-(5-phospho-D-ribosyl)imidazole-4-carboxylate + L-aspartate + ATP = (2S)-2-[5-amino-1-(5-phospho-beta-D-ribosyl)imidazole-4-carboxamido]succinate + ADP + phosphate + 2 H(+) [RHEA:22628]
  5-amino-1-(5-phospho-D-ribosyl)imidazole-4-carboxylate + H(+) = 5-amino-1-(5-phospho-beta-D-ribosyl)imidazole + CO2 [RHEA:10792]
Step 2 of 2: adenylosuccinate lyase (EC 4.3.2.2). Genes: ENSPLOG00000005019.1 (A0A8C8WP31)
  (2S)-2-[5-amino-1-(5-phospho-beta-D-ribosyl)imidazole-4-carboxamido]succinate = 5-amino-1-(5-phospho-beta-D-ribosyl)imidazole-4-carboxamide + fumarate [RHEA:23920]
  N(6)-(1,2-dicarboxyethyl)-AMP = fumarate + AMP [RHEA:16853]

Sub-pathway: IMP from 5-formamido-1-(5-phospho-D-ribosyl)imidazole-4-carboxamide
Step 1 of 1: IMP cyclohydrolase (EC 3.5.4.10); phosphoribosylaminoimidazolecarboxamide formyltransferase (EC 2.1.2.3). Genes: ENSPLOG00000022715.1 (A0A8C8YGA7)
  IMP + H2O = 5-formamido-1-(5-phospho-D-ribosyl)imidazole-4-carboxamide [RHEA:18445]
  (6R)-10-formyltetrahydrofolate + 5-amino-1-(5-phospho-beta-D-ribosyl)imidazole-4-carboxamide = 5-formamido-1-(5-phospho-D-ribosyl)imidazole-4-carboxamide + (6S)-5,6,7,8-tetrahydrofolate [RHEA:22192]
  10-formyldihydrofolate + 5-amino-1-(5-phospho-beta-D-ribosyl)imidazole-4-carboxamide = 5-formamido-1-(5-phospho-D-ribosyl)imidazole-4-carboxamide + 7,8-dihydrofolate [RHEA:59144]

Sub-pathway: N(1)-(5-phospho-D-ribosyl)glycinamide from 5-phospho-alpha-D-ribose 1-diphosphate
Step 1 of 2: amidophosphoribosyltransferase (EC 2.4.2.14). Genes: PPAT (A0A8C9D0P0)
  5-phospho-beta-D-ribosylamine + L-glutamate + diphosphate = 5-phospho-alpha-D-ribose 1-diphosphate + L-glutamine + H2O [RHEA:14905]

Not placed at a step:
Other members. Genes: ENSPLOG00000015725.1 (A0A8C8XQZ6)
